Organism: Thioalkalivibrio sulfidiphilus HL-EbGr7. Proteins placed by automatic annotation (unreviewed entries).

Sub-pathway: L-methionine from S-methyl-5-thio-alpha-D-ribose 1-phosphate
Step 2 of 6: methylthioribulose 1-phosphate dehydratase (EC 4.2.1.109). Genes: mtnB (Tgr7_2623, B8GMB1)
  5-(methylsulfanyl)-D-ribulose 1-phosphate = 5-methylsulfanyl-2,3-dioxopentyl phosphate + H2O [RHEA:15549]
Step 5 of 6: acireductone dioxygenase (Fe(2+)-requiring) (EC 1.13.11.54); acireductone dioxygenase (Ni(2+)-requiring) (EC 1.13.11.53). Genes: mtnD (Tgr7_2624, B8GMB2)
  1,2-dihydroxy-5-(methylsulfanyl)pent-1-en-3-one + O2 = 4-methylsulfanyl-2-oxobutanoate + formate + 2 H(+) [RHEA:24504]
  1,2-dihydroxy-5-(methylsulfanyl)pent-1-en-3-one + O2 = 3-(methylsulfanyl)propanoate + CO + formate + 2 H(+) [RHEA:14161]

Pathway: L-methionine biosynthesis via salvage pathway (amino-acid biosynthesis) in Thioalkalivibrio sulfidiphilus HL-EbGr7.
